Glutamate metabolism in Gracilibacillus massiliensis DSM 29726
Subsystem of AGORA2 Gracilibacillus massiliensis DSM 29726, a genome-scale metabolic model of Gracilibacillus massiliensis DSM 29726, version 2.01. It holds 6 reactions and 13 genes.
Reactions are grouped by the subsystem they have in other AGORA2 strains.

- D-Glutamate <-> L-glutamate in the cytoplasm. glutamate racemase (EC 5.1.1.3), encoded by BN3107_RS08455.
- ATP + L-glutamate + Ammonium -> ADP + L-glutamine + H+ + phosphate in the cytoplasm. Glutamine Synthetase (EC 6.3.1.2), encoded by BN3107_RS12820 or BN3107_RS11315.
- L-glutamine + H2O -> L-glutamate + Ammonium in the cytoplasm. glutaminase (EC 1.4.1.13, 1.4.7.1, 3.5.1.2, 3.5.1.38, 4.3.3.6, 6.3.4.2, 6.3.5.2, 6.3.5.4, 6.3.5.5), encoded by BN3107_RS12100 or BN3107_RS01195 or BN3107_RS12105 or BN3107_RS01200.
- L-glutamate + H2O + NAD+ -> 2-Oxoglutarate + H+ + NADH + Ammonium in the cytoplasm. glutamate dehydrogenase (NAD) (EC 1.4.1.4), encoded by BN3107_RS10405 or BN3107_RS18065.
- L-glutamate + H2O + NADP+ <-> 2-Oxoglutarate + H+ + NADPH + Ammonium in the cytoplasm. glutamate dehydrogenase (NADP) (EC 1.4.1.4), encoded by BN3107_RS18065 or BN3107_RS17665 or BN3107_RS11070 or BN3107_RS11310 or BN3107_RS11075.
- 2 L-glutamate + NADP+ <-> 2-Oxoglutarate + L-glutamine + H+ + NADPH in the cytoplasm. L-Glutamate:NADP+ oxidoreductase (transaminating) (EC 1.4.1.13), encoded by (BN3107_RS11075 or BN3107_RS11310) and BN3107_RS11070.